Phospholipid metabolism in Pandoraea morbifera

Class: Lipid metabolism. Proteins placed by automatic annotation (unreviewed entries).

Member: acyl phosphate:glycerol-3-phosphate acyltransferase (EC 2.3.1.275). Genes: plsY (PMO31116_03156, A0A5E4WFH3)
  an acyl phosphate + sn-glycerol 3-phosphate = a 1-acyl-sn-glycero-3-phosphate + phosphate [RHEA:34075]
Member: phosphate acyltransferase (EC 2.3.1.274). Genes: plsX (PMO31116_01671, A0A5E4TZ31)
  a fatty acyl-[ACP] + phosphate = an acyl phosphate + holo-[ACP] [RHEA:42292]
